A KEGG organism pathway
Organism: Frigoribacterium sp. NBH87 (Prokaryotes > Bacteria > Actinomycetota > Frigoribacterium)
The steps and any description are KEGG's general ones. This genome's genes are matched to them by orthology.

Reactions
* 3-Hydroxy-L-kynurenine => 3-Hydroxyanthranilate. 3-Hydroxy-L-kynurenine + H2O <=> 3-Hydroxyanthranilate + L-Alanine (R02668, EC 3.7.1.3). Catalysed by kynureninase: F1C15_05660.
* 3-Hydroxyanthranilate => Cinnavalininate. 2 3-Hydroxyanthranilate + 4 Oxygen <=> Cinnavalininate + 2 Superoxide + 2 Hydrogen peroxide + 2 H+ (R02670, EC 1.11.1.6). Catalysed by catalase: F1C15_10685.
* (Indol-3-yl)acetamide => Indole-3-acetate. (Indol-3-yl)acetamide + H2O <=> Indole-3-acetate + Ammonia (R03096, EC 3.5.1.4). Catalysed by amidase: F1C15_05900, F1C15_11030, F1C15_12260, F1C15_15245.
* L-Formylkynurenine => Formylanthranilate. L-Formylkynurenine + H2O <=> Formylanthranilate + L-Alanine (R03936, EC 3.7.1.3). Catalysed by kynureninase: F1C15_05660.
* L-Kynurenine => Anthranilate. L-Kynurenine + H2O <=> Anthranilate + L-Alanine (R00987, EC 3.7.1.3). Catalysed by kynureninase: F1C15_05660.
* 2-Oxoadipate => Glutaryl-CoA. 2-Oxoadipate + CoA + NAD+ <=> Glutaryl-CoA + CO2 + NADH + H+ (R01933, EC 1.2.1.-). Catalysed by dihydrolipoyl dehydrogenase: lpdA (F1C15_01300).
* Glutaryl-CoA => Crotonoyl-CoA. Glutaryl-CoA + Electron-transferring flavoprotein <=> Crotonoyl-CoA + Reduced electron-transferring flavoprotein + CO2 (R02488, EC 1.3.8.6). Catalysed by glutaryl-CoA dehydrogenase: F1C15_14225.
* (S)-3-Hydroxybutanoyl-CoA => Acetoacetyl-CoA. (S)-3-Hydroxybutanoyl-CoA + NAD+ <=> Acetoacetyl-CoA + NADH + H+ (R01975, EC 1.1.1.35). Catalysed by 3-hydroxyacyl-CoA dehydrogenase: F1C15_08210.

This pathway is Tryptophan metabolism - Frigoribacterium sp. NBH87.
KEGG pathway frn00380
Class: Metabolism > Amino acid metabolism
